Pathway: Methane metabolism - Actinobacillus genomosp. 1
KEGG pathway agp00680
Organism: Actinobacillus genomosp. 1 (Prokaryotes > Bacteria > other Gammaproteobacteria > Actinobacillus)
The steps and any description are KEGG's general ones. This genome's genes are matched to them by orthology.
Class: Metabolism > Energy metabolism

Methane is metabolized principally by methanotrophs and methanogens in the global carbon cycle. Methanotrophs consume methane as the only source of carbon, while methanogens produce methane as a metabolic byproduct. Methylotrophs, which are microorganisms that can obtain energy for growth by oxidizing one-carbon compounds, such as methanol and methane, are situated between methanotrophs and methanogens. Methanogens can obtain energy for growth by converting a limited number of substrates to methane under anaerobic conditions. Three types of methanogenic pathways are known: CO2 to methane, methanol to methane, and acetate to methane. Methanogens use 2-mercaptoethanesulfonate (CoM; coenzyme M) as the terminal methyl carrier in methanogenesis and have four enzymes for CoM biosynthesis. Coenzyme B-Coenzyme M heterodisulfide reductase (Hdr), requiring for the final reaction steps of methanogenic pathway, is divided into two types: cytoplasmic HdrABC in most methanogens and membrane-bound HdrED in Methanosarcina species. In methanotrophs and methyltrophs methane is oxidized to form formaldehyde, which is at the diverging point for further oxidation to CO2 for energy source and assimilation for biosynthesis. There are three pathways that convert formaldehyde to C2 or C3 compounds: serine pathway, ribulose monophosphate pathway, and xylulose monophosphate pathway. The first two pathways are found in prokaryotes and the third is found in yeast. As a special case of methylotrophs, various amines can be used as carbon sources in trimethylamine metabolism.

## Serine biosynthesis, glycerate-3P => serine (module M00020, complete in this genome)
1) 3-Phospho-D-glycerate => 3-Phosphonooxypyruvate. 3-Phospho-D-glycerate + NAD+ <=> 3-Phosphonooxypyruvate + NADH + H+ (R01513, EC 1.1.1.95). Catalysed by D-3-phosphoglycerate dehydrogenase / 2-oxoglutarate reductase: serA (NYR63_07690).
2) 3-Phosphonooxypyruvate => O-Phospho-L-serine. O-Phospho-L-serine + 2-Oxoglutarate <=> 3-Phosphonooxypyruvate + L-Glutamate (R04173, EC 2.6.1.52). Catalysed by phosphoserine aminotransferase: serC (NYR63_03605).
3) O-Phospho-L-serine => L-Serine. O-Phospho-L-serine + H2O <=> L-Serine + Orthophosphate (R00582, EC 3.1.3.3). Catalysed by phosphoserine phosphatase: serB (NYR63_06465).

## Formaldehyde assimilation, serine pathway (module M00346, partly present)
1) Glycine => L-Serine. 5,10-Methylenetetrahydrofolate + Glycine + H2O <=> Tetrahydrofolate + L-Serine (R00945, EC 2.1.2.1). Catalysed by glycine hydroxymethyltransferase: NYR63_05490.
2) L-Serine => Hydroxypyruvate. Reaction R00588. No gene is listed for this step.
3) Hydroxypyruvate => D-Glycerate. D-Glycerate + NAD+ <=> Hydroxypyruvate + NADH + H+ (R01388, EC 1.1.1.29). Catalysed by glycerate dehydrogenase: NYR63_11210.
4) D-Glycerate => 2-Phospho-D-glycerate. Reaction R08572. No gene is listed for this step.
5) 2-Phospho-D-glycerate <=> Phosphoenolpyruvate. 2-Phospho-D-glycerate <=> Phosphoenolpyruvate + H2O (R00658, EC 4.2.1.11). Catalysed by enolase 1/2/3: eno (NYR63_05785).
6) Phosphoenolpyruvate => Oxaloacetate. Orthophosphate + Oxaloacetate <=> H2O + Phosphoenolpyruvate + CO2 (R00345, EC 4.1.1.31). Catalysed by phosphoenolpyruvate carboxylase: ppc (NYR63_01870).
7) Oxaloacetate => (S)-Malate. (S)-Malate + NAD+ <=> Oxaloacetate + NADH + H+ (R00342, EC 1.1.1.37). Catalysed by malate dehydrogenase: mdh (NYR63_06855).
8) (S)-Malate => L-Malyl-CoA. Reaction R01256. No gene is listed for this step.
9) L-Malyl-CoA => Glyoxylate. Reaction R00473. No gene is listed for this step.
10) Glyoxylate => Glycine. Reaction R00588. No gene is listed for this step.

## Formaldehyde assimilation, xylulose monophosphate pathway (module M00344, partly present)
1) Formaldehyde => Glycerone. Reaction R01440. No gene is listed for this step.
2) Glycerone => Glycerone phosphate. Reaction R01011. No gene is listed for this step.
3) Glycerone phosphate <=> D-Fructose 1,6-bisphosphate. D-Fructose 1,6-bisphosphate <=> Glycerone phosphate + D-Glyceraldehyde 3-phosphate (R01068, EC 4.1.2.13). Catalysed by fructose-bisphosphate aldolase, class II: fbaA (NYR63_06580).
4) D-Fructose 1,6-bisphosphate => D-Fructose 6-phosphate. D-Fructose 1,6-bisphosphate + H2O <=> D-Fructose 6-phosphate + Orthophosphate (R00762, EC 3.1.3.11). Catalysed by fructose-1,6-bisphosphatase II: glpX (NYR63_03235); fructose-1,6-bisphosphatase I: fbp (NYR63_07535).

## Further reactions
* Acetate <=> Acetyl phosphate. ATP + Acetate <=> ADP + Acetyl phosphate (R00315, EC 2.7.2.1). Catalysed by acetate kinase: NYR63_03320.
* Acetyl phosphate <=> Acetyl-CoA. Acetyl-CoA + Orthophosphate <=> CoA + Acetyl phosphate (R00230, EC 2.3.1.8). Catalysed by phosphate acetyltransferase: pta (NYR63_03315).
* (2R)-3-Sulfolactate => 3-Sulfopyruvate. (2R)-3-Sulfolactate + NAD+ <=> 3-Sulfopyruvate + NADH + H+ (R07136, EC 1.1.1.37). Catalysed by malate dehydrogenase: mdh.
* D-Fructose 6-phosphate => D-Fructose 1,6-bisphosphate. ATP + D-Fructose 6-phosphate <=> ADP + D-Fructose 1,6-bisphosphate (R00756, EC 2.7.1.11). Catalysed by 6-phosphofructokinase 1: pfkA (NYR63_05835).
* L-Serine => 5,10-Methylenetetrahydromethanopterin. L-Serine + 5,6,7,8-Tetrahydromethanopterin <=> 5,10-Methylenetetrahydromethanopterin + Glycine + H2O (R09099, EC 2.1.2.1). Catalysed by glycine hydroxymethyltransferase: NYR63_05490.
* 2-Phospho-D-glycerate <=> 3-Phospho-D-glycerate (R01518, EC 5.4.2.11). Catalysed by 2,3-bisphosphoglycerate-dependent phosphoglycerate mutase: NYR63_04535.
* Formate => CO2. Formate + NAD+ <=> H+ + CO2 + NADH (R00519, EC 1.17.1.9). Catalysed by formate dehydrogenase major subunit: fdnG (NYR63_04835); formate dehydrogenase iron-sulfur subunit: fdxH (NYR63_04840); formate dehydrogenase subunit gamma: NYR63_04845.
* S-(Hydroxymethyl)glutathione => S-Formylglutathione. S-(Hydroxymethyl)glutathione + NAD+ <=> S-Formylglutathione + NADH + H+ (R06983, EC 1.1.1.284). Catalysed by S-(hydroxymethyl)glutathione dehydrogenase / alcohol dehydrogenase: NYR63_06330.
* S-Formylglutathione => Formate. S-Formylglutathione + H2O <=> Formate + Glutathione (R00527, EC 3.1.2.12). Catalysed by S-formylglutathione hydrolase: fghA (NYR63_06310).
* Trimethylamine N-oxide => Trimethylamine. Trimethylamine + 2 Ferricytochrome c + H2O <=> Trimethylamine N-oxide + 2 Ferrocytochrome c + 2 H+ (R02560, EC 1.7.2.3). Catalysed by trimethylamine-N-oxide reductase (cytochrome c): torA (NYR63_09865); trimethylamine-N-oxide reductase (cytochrome c): torA (NYR63_03535).

## Other genes on the map
* NYR63_09870: pentahemic C cytochrome [K03532]
* torD (NYR63_09860): molecular chaperone TorD [K03533]
* NYR63_03540: NapC/NirT family cytochrome c [K07821]

## Modules complete in this genome
* Serine biosynthesis, glycerate-3P => serine (M00020)
